Fatty acid biosynthesis - Methanofollis formosanus
KEGG pathway mfk00061
Organism: Methanofollis formosanus (Prokaryotes > Archaea > Methanobacteriota > Methanofollis)
Derived from the reference map by orthology, which does not show that the pathway is active here.
Only part of this genome's gene assignments is listed here.
Class: Metabolism > Lipid metabolism

[Reactions]
  Acetoacetyl-[acp] <=> (3R)-3-Hydroxybutanoyl-[acyl-carrier protein]. (3R)-3-Hydroxybutanoyl-[acyl-carrier protein] + NADP+ <=> Acetoacetyl-[acp] + NADPH + H+ (R04533, EC 1.1.1.100). Catalysed by 3-oxoacyl-[acyl-carrier protein] reductase: E2N92_10900.
  3-Oxohexanoyl-[acp] <=> (3R)-3-Hydroxyhexanoyl-[acyl-carrier protein]. (3R)-3-Hydroxyhexanoyl-[acyl-carrier protein] + NADP+ <=> 3-Oxohexanoyl-[acp] + NADPH + H+ (R04953, EC 1.1.1.100). Catalysed by 3-oxoacyl-[acyl-carrier protein] reductase: E2N92_10900.
  3-Oxooctanoyl-[acp] <=> (3R)-3-Hydroxyoctanoyl-[acyl-carrier protein]. (3R)-3-Hydroxyoctanoyl-[acyl-carrier protein] + NADP+ <=> 3-Oxooctanoyl-[acp] + NADPH + H+ (R04536, EC 1.1.1.100). Catalysed by 3-oxoacyl-[acyl-carrier protein] reductase: E2N92_10900.
  3-Oxodecanoyl-[acp] <=> (3R)-3-Hydroxydecanoyl-[acyl-carrier protein]. (3R)-3-Hydroxydecanoyl-[acyl-carrier protein] + NADP+ <=> 3-Oxodecanoyl-[acp] + NADPH (R04534, EC 1.1.1.100). Catalysed by 3-oxoacyl-[acyl-carrier protein] reductase: E2N92_10900.
  3-Oxododecanoyl-[acp] <=> (3R)-3-Hydroxydodecanoyl-[acyl-carrier protein]. (3R)-3-Hydroxydodecanoyl-[acyl-carrier protein] + NADP+ <=> 3-Oxododecanoyl-[acp] + NADPH + H+ (R04964, EC 1.1.1.100). Catalysed by 3-oxoacyl-[acyl-carrier protein] reductase: E2N92_10900.
  3-Oxotetradecanoyl-[acp] <=> (3R)-3-Hydroxytetradecanoyl-[acyl-carrier protein]. (3R)-3-Hydroxytetradecanoyl-[acyl-carrier protein] + NADP+ <=> 3-Oxotetradecanoyl-[acp] + NADPH + H+ (R04566, EC 1.1.1.100). Catalysed by 3-oxoacyl-[acyl-carrier protein] reductase: E2N92_10900.
  3-Oxohexadecanoyl-[acp] <=> (3R)-3-Hydroxypalmitoyl-[acyl-carrier protein]. (3R)-3-Hydroxypalmitoyl-[acyl-carrier protein] + NADP+ <=> 3-Oxohexadecanoyl-[acp] + NADPH + H+ (R04543, EC 1.1.1.100). Catalysed by 3-oxoacyl-[acyl-carrier protein] reductase: E2N92_10900.
  Hexadecanoic acid => Palmitoyl-CoA. ATP + Hexadecanoic acid + CoA <=> AMP + Palmitoyl-CoA + Diphosphate (R01280, EC 6.2.1.3). Catalysed by long-chain-fatty-acid---CoA ligase: E2N92_06805, E2N92_10915.
  3-Oxoacyl-[acyl-carrier protein] <=> (3R)-3-Hydroxyacyl-[acyl-carrier protein]. (3R)-3-Hydroxyacyl-[acyl-carrier protein] + NADP+ <=> 3-Oxoacyl-[acyl-carrier protein] + NADPH + H+ (R02767, EC 1.1.1.100). Catalysed by 3-oxoacyl-[acyl-carrier protein] reductase: E2N92_10900.
  3-Oxostearoyl-[acp] <=> (3R)-3-Hydroxyoctadecanoyl-[acyl-carrier protein]. 3-Oxostearoyl-[acp] + NADPH + H+ <=> (3R)-3-Hydroxyoctadecanoyl-[acyl-carrier protein] + NADP+ (R07763, EC 1.1.1.100). Catalysed by 3-oxoacyl-[acyl-carrier protein] reductase: E2N92_10900.
  Long-chain fatty acid => Long-chain acyl-CoA. ATP + Long-chain fatty acid + CoA <=> AMP + Diphosphate + Long-chain acyl-CoA (R00390, EC 6.2.1.3). Catalysed by long-chain-fatty-acid---CoA ligase: E2N92_06805, E2N92_10915.

[Modules complete in this genome]
  beta-Oxidation, acyl-CoA synthesis (M00086)
